Pathway: Flavonoid biosynthesis - Vitis vinifera (wine grape)
KEGG pathway vvi00941
Organism: Vitis vinifera (wine grape) (Eukaryotes > Plants > Eudicots > Grape family)
The steps and any description are KEGG's general ones. This genome's genes are matched to them by orthology.
Class: Metabolism > Biosynthesis of other secondary metabolites

Flavonoids are a major class of plant secondary metabolites that serves a multitude of functions including pigments and antioxidant activity. Flavonoids are synthesized from phenylpropanoid derivatives by condensation with malonyl-CoA. For example, condensation of p-coumaroyl-CoA (C6-C3) with three malonyl-CoA (C3) molecules results in naringenin chalcone with a diphenylpropane (C6-C3-C6) unit, which is converted to naringenin with the flavone (2-phenylchromen-4-one) backbone by conjugate ring closure. These and further modifications yield a variety of structural forms including chalcones, flavanones, dihyroflavonols, and flavans, anthocyanins, flavones and flavonols, and isoflavonoids.

Flavonoid biosynthesis, naringenin => pelargonidin (module M00138, complete in this genome)
1. Naringenin => Dihydrokaempferol. Naringenin + 2-Oxoglutarate + Oxygen <=> Dihydrokaempferol + Succinate + CO2 (R02444, EC 1.14.11.9). Catalysed by naringenin 3-dioxygenase: F3H (100233079), 100253950, 104879126.
2. Dihydrokaempferol => cis-3,4-Leucopelargonidin. cis-3,4-Leucopelargonidin + NADP+ <=> Dihydrokaempferol + NADPH + H+ (R03123, EC 1.1.1.219). Catalysed by bifunctional dihydroflavonol 4-reductase/flavanone 4-reductase: DFR (100233141), 100259090, 100267635.
3. cis-3,4-Leucopelargonidin => Pelargonidin. cis-3,4-Leucopelargonidin + 2-Oxoglutarate + Oxygen <=> Pelargonidin + Succinate + CO2 + 2 H2O (R04276, EC 1.14.20.4). Catalysed by anthocyanidin synthase: LDOX (100233142).

Flavanone biosynthesis, p-coumaroyl-CoA => liquiritigenin (module M00940, partly present)
1. p-Coumaroyl-CoA => Isoliquiritigenin. p-Coumaroyl-CoA + 3 Malonyl-CoA + NADPH + H+ <=> Isoliquiritigenin + 4 CoA + 3 CO2 + NADP+ + H2O (R06568, EC 2.3.1.170). Catalysed by chalcone synthase: CHS2 (100232843), 100248612, CHS3 (100258106), 100261156, CHS1 (100263443), 100267962, 100854415.
2. Isoliquiritigenin <=> Liquiritigenin (R06556, EC 5.5.1.6). Catalysed by chalcone isomerase: CHI (100233078), 100255217.

Further reactions
- Naringenin => Eriodictyol. Naringenin + [Reduced NADPH---hemoprotein reductase] + Oxygen <=> Eriodictyol + [Oxidized NADPH---hemoprotein reductase] + H2O (R02442, EC 1.14.14.81, 1.14.14.82). Catalysed by flavonoid 3'-monooxygenase: F3'H (100232999), 100263810; flavonoid 3',5'-hydroxylase: F3'5'H (100232896), 100242945, 100243414, 100246462, 100247021, 100248071, 100251607, 100256733, F3'5'H (100261319), 100266025, 100267840, 100852531, 104877273, 132253903, 132253951, 132253954.
- Luteolin => Tricetin. Luteolin + [Reduced NADPH---hemoprotein reductase] + Oxygen <=> Tricetin + [Oxidized NADPH---hemoprotein reductase] + H2O (R10260, EC 1.14.14.81). Catalysed by flavonoid 3',5'-hydroxylase: F3'5'H, 100242945, 100243414, 100246462, 100247021, 100248071, 100251607, 100256733, 100266025, 100267840, 100852531, 104877273, 132253903, 132253951, 132253954.
- Eriodictyol => Taxifolin. Eriodictyol + 2-Oxoglutarate + Oxygen <=> Taxifolin + Succinate + CO2 (R03640, EC 1.14.11.9). Catalysed by naringenin 3-dioxygenase: F3H, 100253950, 104879126.
- Taxifolin => Quercetin. Taxifolin + 2-Oxoglutarate + Oxygen <=> Quercetin + Succinate + CO2 + H2O (R02160, EC 1.14.20.6). Catalysed by flavonol synthase: FLS1 (100232938), 100232939, 100243852, 100249002, 100267819.
- Quercetin => Myricetin. Quercetin + [Reduced NADPH---hemoprotein reductase] + Oxygen <=> Myricetin + [Oxidized NADPH---hemoprotein reductase] + H2O (R10258, EC 1.14.14.81). Catalysed by flavonoid 3',5'-hydroxylase: F3'5'H, 100242945, 100243414, 100246462, 100247021, 100248071, 100251607, 100256733, 100266025, 100267840, 100852531, 104877273, 132253903, 132253951, 132253954.
- Taxifolin => Leucocyanidin. Leucocyanidin + NADP+ <=> Taxifolin + NADPH + H+ (R03636, EC 1.1.1.219). Catalysed by bifunctional dihydroflavonol 4-reductase/flavanone 4-reductase: DFR, 100259090, 100267635.
- Leucocyanidin => Cyanidin. Cyanidin + Succinate + CO2 + 2 H2O <=> Leucocyanidin + 2-Oxoglutarate + Oxygen + H+ (R05036, EC 1.14.20.4). Catalysed by anthocyanidin synthase: LDOX.
- Leucocyanidin => Taxifolin. Leucocyanidin + 2-Oxoglutarate + Oxygen <=> Taxifolin + Succinate + CO2 + H2O (R05723, EC 1.14.20.4). Catalysed by anthocyanidin synthase: LDOX.
- Taxifolin => Dihydromyricetin. Taxifolin + [Reduced NADPH---hemoprotein reductase] + Oxygen <=> Dihydromyricetin + [Oxidized NADPH---hemoprotein reductase] + H2O (R03639, EC 1.14.14.81). Catalysed by flavonoid 3',5'-hydroxylase: F3'5'H, 100242945, 100243414, 100246462, 100247021, 100248071, 100251607, 100256733, 100266025, 100267840, 100852531, 104877273, 132253903, 132253951, 132253954.
- Dihydromyricetin => Leucodelphinidin. Leucodelphinidin + NADP+ <=> Dihydromyricetin + NADPH + H+ (R05038, EC 1.1.1.219). Catalysed by bifunctional dihydroflavonol 4-reductase/flavanone 4-reductase: DFR, 100259090, 100267635.
- Leucodelphinidin => Delphinidin. Delphinidin + Succinate + CO2 + 2 H2O <=> Leucodelphinidin + 2-Oxoglutarate + Oxygen + H+ (R05037, EC 1.14.20.4). Catalysed by anthocyanidin synthase: LDOX.
- Leucodelphinidin => (+)-Gallocatechin. Leucodelphinidin + NADPH + H+ <=> (+)-Gallocatechin + NADP+ + H2O (R06533, EC 1.17.1.3). Catalysed by leucoanthocyanidin reductase: LAR1 (100232982), LAR2 (100233112).
- Dihydromyricetin => Myricetin. Dihydromyricetin + 2-Oxoglutarate + Oxygen <=> Myricetin + Succinate + CO2 + H2O (R06539, EC 1.14.20.6). Catalysed by flavonol synthase: FLS1, 100232939, 100243852, 100249002, 100267819.
- Leucocyanidin => (+)-Catechin. Leucocyanidin + NADPH + H+ <=> (+)-Catechin + NADP+ + H2O (R06532, EC 1.17.1.3). Catalysed by leucoanthocyanidin reductase: LAR1, LAR2.
- Eriodictyol => Luteoforol. Luteoforol + NADP+ <=> Eriodictyol + NADPH + H+ (R04901, EC 1.1.1.234). Catalysed by bifunctional dihydroflavonol 4-reductase/flavanone 4-reductase: DFR, 100259090, 100267635.
- Eriodictyol => Pentahydroxyflavanone. Eriodictyol + [Reduced NADPH---hemoprotein reductase] + Oxygen <=> Pentahydroxyflavanone + [Oxidized NADPH---hemoprotein reductase] + H2O (R04902, EC 1.14.14.81). Catalysed by flavonoid 3',5'-hydroxylase: F3'5'H, 100242945, 100243414, 100246462, 100247021, 100248071, 100251607, 100256733, 100266025, 100267840, 100852531, 104877273, 132253903, 132253951, 132253954.
- Pentahydroxyflavanone => Dihydromyricetin. Pentahydroxyflavanone + 2-Oxoglutarate + Oxygen <=> Dihydromyricetin + Succinate + CO2 (R05039, EC 1.14.11.9). Catalysed by naringenin 3-dioxygenase: F3H, 100253950, 104879126.
- Apigenin => Luteolin. Apigenin + [Reduced NADPH---hemoprotein reductase] + Oxygen <=> Luteolin + [Oxidized NADPH---hemoprotein reductase] + H2O (R06537, EC 1.14.14.81, 1.14.14.82). Catalysed by flavonoid 3'-monooxygenase: F3'H, 100263810; flavonoid 3',5'-hydroxylase: F3'5'H, 100242945, 100243414, 100246462, 100247021, 100248071, 100251607, 100256733, 100266025, 100267840, 100852531, 104877273, 132253903, 132253951, 132253954.
- Naringenin 7-O-beta-D-glucoside => Naringin. Naringenin 7-O-beta-D-glucoside + UDP-L-rhamnose <=> Naringin + UDP (R06820, EC 2.4.1.236). Catalysed by flavanone 7-O-glucoside 2''-O-beta-L-rhamnosyltransferase: 100244875.
- Naringenin => Apiforol. Naringenin + NADPH + H+ <=> Apiforol + NADP+ (R06610, EC 1.1.1.234). Catalysed by bifunctional dihydroflavonol 4-reductase/flavanone 4-reductase: DFR, 100259090, 100267635.
- Hesperetin 7-O-glucoside => Neohesperidin. Hesperetin 7-O-glucoside + UDP-L-rhamnose <=> Neohesperidin + UDP (R08022, EC 2.4.1.236). Catalysed by flavanone 7-O-glucoside 2''-O-beta-L-rhamnosyltransferase: 100244875.
- Dihydrokaempferol => Taxifolin. Dihydrokaempferol + [Reduced NADPH---hemoprotein reductase] + Oxygen <=> Taxifolin + [Oxidized NADPH---hemoprotein reductase] + H2O (R03124, EC 1.14.14.81, 1.14.14.82). Catalysed by flavonoid 3'-monooxygenase: F3'H, 100263810; flavonoid 3',5'-hydroxylase: F3'5'H, 100242945, 100243414, 100246462, 100247021, 100248071, 100251607, 100256733, 100266025, 100267840, 100852531, 104877273, 132253903, 132253951, 132253954.
- Dihydrokaempferol => Kaempferol. Dihydrokaempferol + 2-Oxoglutarate + Oxygen <=> Kaempferol + Succinate + CO2 + H2O (R03126, EC 1.14.20.6). Catalysed by flavonol synthase: FLS1, 100232939, 100243852, 100249002, 100267819.
- Kaempferol => Quercetin. Kaempferol + [Reduced NADPH---hemoprotein reductase] + Oxygen <=> Quercetin + [Oxidized NADPH---hemoprotein reductase] + H2O (R06538, EC 1.14.14.81, 1.14.14.82). Catalysed by flavonoid 3'-monooxygenase: F3'H, 100263810; flavonoid 3',5'-hydroxylase: F3'5'H, 100242945, 100243414, 100246462, 100247021, 100248071, 100251607, 100256733, 100266025, 100267840, 100852531, 104877273, 132253903, 132253951, 132253954.
- cis-3,4-Leucopelargonidin => Dihydrokaempferol. cis-3,4-Leucopelargonidin + 2-Oxoglutarate + Oxygen <=> Dihydrokaempferol + Succinate + CO2 + H2O (R06540, EC 1.14.20.4). Catalysed by anthocyanidin synthase: LDOX.
- cis-3,4-Leucopelargonidin => Afzelechin. cis-3,4-Leucopelargonidin + NADPH + H+ <=> Afzelechin + NADP+ + H2O (R06615, EC 1.17.1.3). Catalysed by leucoanthocyanidin reductase: LAR1, LAR2.
- p-Coumaroyl-CoA => Naringenin chalcone. p-Coumaroyl-CoA + 3 Malonyl-CoA <=> Naringenin chalcone + 4 CoA + 3 CO2 (R01613, EC 2.3.1.74). Catalysed by chalcone synthase: CHS2, 100248612, CHS3, 100261156, CHS1, 100267962, 100854415.
- Naringenin chalcone => Naringenin. Naringenin <=> Naringenin chalcone (R02446, EC 5.5.1.6). Catalysed by chalcone isomerase: CHI, 100255217.
- p-Coumaroyl-CoA => 4-Coumaroylshikimate. p-Coumaroyl-CoA + Shikimate <=> CoA + 4-Coumaroylshikimate (R02416, EC 2.3.1.133). Catalysed by shikimate O-hydroxycinnamoyltransferase: 100246835, 100249378, 100250237, 100251863, 100253912, 100254574, 100258760, 100265530, 104878534, 104880349.
- 4-Coumaroylshikimate => 5-O-Caffeoylshikimic acid. 4-Coumaroylshikimate + [Reduced NADPH---hemoprotein reductase] + Oxygen <=> 5-O-Caffeoylshikimic acid + [Oxidized NADPH---hemoprotein reductase] + H2O (R06582, EC 1.14.14.96). Catalysed by 5-O-(4-coumaroyl)-D-quinate 3'-monooxygenase: 100263633.
- 5-O-Caffeoylshikimic acid => Caffeoyl-CoA. 5-O-Caffeoylshikimic acid + CoA <=> Caffeoyl-CoA + Shikimate (R07433, EC 2.3.1.133). Catalysed by shikimate O-hydroxycinnamoyltransferase: 100246835, 100249378, 100250237, 100251863, 100253912, 100254574, 100258760, 100265530, 104878534, 104880349.
- Caffeoyl-CoA => Feruloyl-CoA. S-Adenosyl-L-methionine + Caffeoyl-CoA <=> S-Adenosyl-L-homocysteine + Feruloyl-CoA (R01942, EC 2.1.1.104). Catalysed by caffeoyl-CoA O-methyltransferase: CCOAMT (100233087), 100243978, 100262946, 100266060, 100268094.
- Feruloyl-CoA => Homoeriodictyol chalcone. Feruloyl-CoA + 3 Malonyl-CoA <=> Homoeriodictyol chalcone + 4 CoA + 3 CO2 (R07989, EC 2.3.1.74). Catalysed by chalcone synthase: CHS2, 100248612, CHS3, 100261156, CHS1, 100267962, 100854415.
- Caffeoyl-CoA => Eriodictyol chalcone. Caffeoyl-CoA + 3 Malonyl-CoA <=> Eriodictyol chalcone + 4 CoA + 3 CO2 (R07988, EC 2.3.1.74). Catalysed by chalcone synthase: CHS2, 100248612, CHS3, 100261156, CHS1, 100267962, 100854415.
- p-Coumaroyl-CoA => p-Coumaroyl quinic acid. p-Coumaroyl-CoA + Quinate <=> CoA + p-Coumaroyl quinic acid (R07432, EC 2.3.1.133). Catalysed by shikimate O-hydroxycinnamoyltransferase: 100246835, 100249378, 100250237, 100251863, 100253912, 100254574, 100258760, 100265530, 104878534, 104880349.
- p-Coumaroyl quinic acid => Chlorogenate. p-Coumaroyl quinic acid + [Reduced NADPH---hemoprotein reductase] + Oxygen <=> Chlorogenate + [Oxidized NADPH---hemoprotein reductase] + H2O (R04342, EC 1.14.14.96). Catalysed by 5-O-(4-coumaroyl)-D-quinate 3'-monooxygenase: 100263633.
- Chlorogenate => Caffeoyl-CoA. Caffeoyl-CoA + Quinate <=> CoA + Chlorogenate (R01945, EC 2.3.1.133). Catalysed by shikimate O-hydroxycinnamoyltransferase: 100246835, 100249378, 100250237, 100251863, 100253912, 100254574, 100258760, 100265530, 104878534, 104880349.
- Dihydro-4-coumaroyl-CoA => Phloretin. Dihydro-4-coumaroyl-CoA + 3 Malonyl-CoA <=> Phloretin + 4 CoA + 3 CO2 (R12117, EC 2.3.1.74). Catalysed by chalcone synthase: CHS2, 100248612, CHS3, 100261156, CHS1, 100267962, 100854415.
- Phloretin => Phlorizin. UDP-glucose + Phloretin <=> UDP + Phlorizin (R12088, EC 2.4.1.357). Catalysed by phlorizin synthase: 100243118, 100247599, 100247819, 100249347, 100249918, 100254461, 100259577, 100264736, 100264754, 100265364, 100265418, 100853698, 100853970, 100854044, 100854078, 104878739, 104882785, 132253243.
- Butein <=> Butin (R07995, EC 5.5.1.6). Catalysed by chalcone isomerase: CHI, 100255217.
- Butin => Fustin. Butin + 2-Oxoglutarate + Oxygen <=> Fustin + Succinate + CO2 (R07997, EC 1.14.11.9). Catalysed by naringenin 3-dioxygenase: F3H, 100253950, 104879126.
- Fustin => Fisetinidol-4beta-ol. Fisetinidol-4beta-ol + NADP+ <=> Fustin + NADPH + H+ (R07999, EC 1.1.1.219). Catalysed by bifunctional dihydroflavonol 4-reductase/flavanone 4-reductase: DFR, 100259090, 100267635.
- Liquiritigenin => Garbanzol. Liquiritigenin + 2-Oxoglutarate + Oxygen <=> Garbanzol + Succinate + CO2 (R07996, EC 1.14.11.9). Catalysed by naringenin 3-dioxygenase: F3H, 100253950, 104879126.
- Garbanzol => 5-Deoxyleucopelargonidin. 5-Deoxyleucopelargonidin + NADP+ <=> Garbanzol + NADPH + H+ (R07998, EC 1.1.1.219). Catalysed by bifunctional dihydroflavonol 4-reductase/flavanone 4-reductase: DFR, 100259090, 100267635.
- Garbanzol => Fustin. Garbanzol + [Reduced NADPH---hemoprotein reductase] + Oxygen <=> Fustin + [Oxidized NADPH---hemoprotein reductase] + H2O (R08032, EC 1.14.14.82). Catalysed by flavonoid 3'-monooxygenase: F3'H, 100263810.
- Liquiritigenin => Butin. Liquiritigenin + [Reduced NADPH---hemoprotein reductase] + Oxygen <=> Butin + [Oxidized NADPH---hemoprotein reductase] + H2O (R08002, EC 1.14.14.82). Catalysed by flavonoid 3'-monooxygenase: F3'H, 100263810.
- Cinnamoyl-CoA => Pinocembrin chalcone. Cinnamoyl-CoA + 3 Malonyl-CoA <=> Pinocembrin chalcone + 4 CoA + 3 CO2 (R07987, EC 2.3.1.74). Catalysed by chalcone synthase: CHS2, 100248612, CHS3, 100261156, CHS1, 100267962, 100854415.
- Pinocembrin chalcone <=> Pinocembrin (R07990, EC 5.5.1.6). Catalysed by chalcone isomerase: CHI, 100255217.
- Pinocembrin => Pinobanksin. Pinocembrin + 2-Oxoglutarate + Oxygen <=> Pinobanksin + Succinate + CO2 (R07993, EC 1.14.11.9). Catalysed by naringenin 3-dioxygenase: F3H, 100253950, 104879126.
- Pinobanksin => Galangin. Pinobanksin + 2-Oxoglutarate + Oxygen <=> Galangin + Succinate + CO2 + H2O (R08082, EC 1.14.20.6). Catalysed by flavonol synthase: FLS1, 100232939, 100243852, 100249002, 100267819.
- Cinnamoyl-CoA => p-Coumaroyl-CoA. Cinnamoyl-CoA + [Reduced NADPH---hemoprotein reductase] + Oxygen <=> p-Coumaroyl-CoA + [Oxidized NADPH---hemoprotein reductase] + H2O (R08815, EC 1.14.14.91). Catalysed by trans-cinnamate 4-monooxygenase: 100251539, 100253493, 100267215.

Modules complete in this genome
- Flavanone biosynthesis, phenylalanine => naringenin (M00137)
- Flavonoid biosynthesis, naringenin => pelargonidin (M00138)
